Glycolysis / Gluconeogenesis in Novosphingobium nitrogenifigens DSM 19370
Subsystem of EMBL GEMs Novosphingobium nitrogenifigens DSM 19370, a genome-scale metabolic model of Novosphingobium nitrogenifigens DSM 19370. It holds 20 reactions and 24 genes.
The model file names no subsystems; reactions are grouped by the subsystem or pathway that their identifiers have in BiGG, VMH, KEGG or MetaCyc, so a group may be only a fragment of its pathway.

reaction | equation | compartment | EC | gene rule | PMID
Alcohol dehydrogenase (ethanol, NADP) | Ethanol + NADP+ ⇌ Acetaldehyde + H+ + NADPH | cytosol | 1.1.1.1, 1.1.1.184, 1.1.1.2 | WP_008068968.1 | -
Enolase | D-Glycerate 2-phosphate ⇌ H2O + Phosphoenolpyruvate | cytosol | 4.2.1.11 | WP_008066084.1 | -
Pyruvate kinase | ADP + H+ + Phosphoenolpyruvate → ATP + Pyruvate | cytosol | 2.7.1.40 | WP_008066339.1 or WP_008071128.1 or WP_008071535.1 | -
L-lactate dehydrogenase | L-Lactate + NAD+ ⇌ H+ + NADH + Pyruvate | cytosol | 1.1.1.27 | WP_008067048.1 | -
Glycine-cleavage complex | NAD+ + Dihydrolipolprotein → H+ + NADH + Lipoylprotein | cytosol | 1.8.1.4 | - | -
Hexokinase (D-glucose:ATP) | ATP + D-Glucose → ADP + D-Glucose 6-phosphate + H+ | cytosol | 2.7.1.2 | WP_008066580.1 | -
PEPCK re | GTP + Oxaloacetate → CO2 + GDP + Phosphoenolpyruvate | cytosol | 4.1.1.32 | WP_085995946.1 | -
Phosphoglycerate mutase | D-Glycerate 2-phosphate ⇌ 3-Phospho-D-glycerate | cytosol | 5.4.2.12 | WP_008065358.1 or WP_008069459.1 or WP_008070818.1 or WP_018075808.1 | -
Phosphoglycerate kinase | 3-Phospho-D-glycerate + ATP ⇌ 3-Phospho-D-glyceroyl phosphate + ADP | cytosol | 2.7.2.3 | WP_008066440.1 | -
Glyceraldehyde-3-phosphate dehydrogenase | Glyceraldehyde 3-phosphate + NAD+ + Phosphate ⇌ 3-Phospho-D-glyceroyl phosphate + H+ + NADH | cytosol | 1.2.1.59 | WP_008066439.1 | -
Fructose-bisphosphate aldolase | D-Fructose 1,6-bisphosphate ⇌ Dihydroxyacetone phosphate + Glyceraldehyde 3-phosphate | cytosol | 4.1.2.13 | WP_008066446.1 | -
Triose-phosphate isomerase | Dihydroxyacetone phosphate ⇌ Glyceraldehyde 3-phosphate | cytosol | 5.3.1.1 | WP_008066303.1 or WP_008066440.1 | -
Fructose-bisphosphatase | D-Fructose 1,6-bisphosphate + H2O → D-Fructose 6-phosphate + Phosphate | cytosol | 3.1.3.11 | WP_018075712.1 | -
Phosphofructokinase | ATP + D-Fructose 6-phosphate → ADP + D-Fructose 1,6-bisphosphate + H+ | cytosol | 2.7.1.11 | WP_018075698.1 | -
1,4-alpha-glucan branching enzyme (glycogen -> bglycogen) | Glycogen → Branching glycogen | cytosol | 2.4.1.18 | WP_008065713.1 | -
Glycogen phosphorylase | Branching glycogen + Phosphate → D-Glucose 1-phosphate | cytosol | 2.4.1.1 | WP_008065714.1 | -
Glucose-1-phosphate adenylyltransferase | ATP + D-Glucose 1-phosphate + H+ → ADPglucose + Diphosphate | cytosol | 2.7.7.27 | WP_008071791.1 or WP_026166772.1 | -
Glycogen synthase (ADPGlc) | ADPglucose → ADP + Glycogen + H+ | cytosol | 2.4.1.21 | WP_008065711.1 | -
Glycogen phosphorylase | Glycogen + Phosphate → D-Glucose 1-phosphate | cytosol | - | WP_008065713.1 or WP_008065714.1 | -
Glycogen debranching enzyme (bglycogen -> glycogen) | Branching glycogen → Glycogen | cytosol | 2.4.1.18 | WP_008065709.1 | -

Genes: WP_008068968.1, WP_008066084.1, WP_008066446.1, WP_018075712.1, WP_008066439.1, WP_008065713.1, WP_008065714.1, WP_008065711.1, WP_008065709.1, WP_008071791.1, WP_026166772.1, WP_008066580.1, WP_008067048.1, WP_085995946.1, WP_018075698.1, WP_008066440.1, WP_008065358.1, WP_008069459.1, WP_008070818.1, WP_018075808.1, WP_008066339.1, WP_008071128.1, WP_008071535.1, WP_008066303.1